One subsystem of EMBL GEMs Pseudooceanicola nitratireducens DSM 29619, a genome-scale metabolic model of Pseudooceanicola nitratireducens DSM 29619: 57 reactions and 43 genes.
The model file names no subsystems; reactions are grouped by the subsystem or pathway that their identifiers have in BiGG, VMH, KEGG or MetaCyc, so a group may be only a fragment of its pathway.

reaction | equation | compartment | EC | gene rule | PMID
Acyl-CoA dehydrogenase (butanoyl-CoA) | Butanoyl-CoA + FAD <=> Crotonoyl-CoA + FADH2 | cytosol | 1.3.99.3 | WP_007120593.1 or WP_093449669.1 or WP_093451223.1 or WP_093452232.1 or WP_093454525.1 | -
3-hydroxyacyl-CoA dehydratase (3-hydroxybutanoyl-CoA) | (S)-3-Hydroxybutanoyl-CoA <=> Crotonoyl-CoA + H2O | cytosol | 4.2.1.55 | WP_009827030.1 or HF934_RS13275 [WP_093447089_1] or HF934_RS10780 [WP_093448271_1] or WP_093448376.1 or WP_093448751.1 or WP_093449666.1 or WP_093451964.1 or WP_093454438.1 or WP_093455117.1 | -
Acyl-CoA dehydrogenase (hexanoyl-CoA) | FAD + Hexanoyl-CoA (n-C6:0CoA) <=> FADH2 + Trans-Hex-2-enoyl-CoA | cytosol | 1.3.99.3 | WP_007120593.1 or WP_093449669.1 or WP_093451223.1 or WP_093452232.1 or WP_093454525.1 | -
3-hydroxyacyl-CoA dehydratase (3-hydroxyhexanoyl-CoA) | (S)-3-Hydroxyhexanoyl-CoA <=> H2O + Trans-Hex-2-enoyl-CoA | cytosol | 4.2.1.74 | WP_009827030.1 or HF934_RS13275 [WP_093447089_1] or HF934_RS10780 [WP_093448271_1] or WP_093448376.1 or WP_093448751.1 or WP_093449666.1 or WP_093451964.1 or WP_093454438.1 or WP_093454660.1 or WP_093455117.1 | -
Acyl-CoA dehydrogenase (octanoyl-CoA) | FAD + Octanoyl-CoA (n-C8:0CoA) <=> FADH2 + Trans-Oct-2-enoyl-CoA | cytosol | 1.3.99.3 | WP_007120593.1 or WP_093449669.1 or WP_093451223.1 or WP_093452232.1 | -
3-hydroxyacyl-CoA dehydratase (3-hydroxyoctanoyl-CoA) | (S)-3-Hydroxyoctanoyl-CoA <=> H2O + Trans-Oct-2-enoyl-CoA | cytosol | 4.2.1.74 | WP_009827030.1 or HF934_RS13275 [WP_093447089_1] or HF934_RS10780 [WP_093448271_1] or WP_093448376.1 or WP_093448751.1 or WP_093449666.1 or WP_093451964.1 or WP_093454438.1 or WP_093454660.1 or WP_093455117.1 | -
Acyl-CoA dehydrogenase (dodecanoyl-CoA) | Dodecanoyl-CoA (n-C12:0CoA) + FAD => Trans-Dodec-2-enoyl-CoA + FADH2 | cytosol | 1.3.99.3 | WP_007120593.1 or WP_093449669.1 or WP_093451223.1 or WP_093452232.1 | -
3-hydroxyacyl-CoA dehydratase (3-hydroxydodecanoyl-CoA) | (S)-3-Hydroxydodecanoyl-CoA <=> Trans-Dodec-2-enoyl-CoA + H2O | cytosol | 4.2.1.74 | WP_009827030.1 or HF934_RS13275 [WP_093447089_1] or HF934_RS10780 [WP_093448271_1] or WP_093448376.1 or WP_093448751.1 or WP_093449666.1 or WP_093451964.1 or WP_093454438.1 or WP_093455117.1 | -
Acyl-CoA dehydrogenase (tetradecanoyl-CoA) | FAD + Tetradecanoyl-CoA (n-C14:0CoA) <=> FADH2 + Trans-Tetradec-2-enoyl-CoA | cytosol | 1.3.99.3 | WP_007120593.1 or WP_093449669.1 or WP_093451223.1 or WP_093452232.1 | -
3-cis-2-trans-enoyl-CoA isomerase | Tetradecenoyl-CoA (n-C14:1CoA) <=> Trans-Tetradec-2-enoyl-CoA | cytosol | 5.3.3.8 | WP_009827030.1 or HF934_RS13275 [WP_093447089_1] or WP_093447739.1 or HF934_RS10780 [WP_093448271_1] or WP_093448376.1 or WP_093449666.1 or WP_093454438.1 or WP_093455117.1 | -
3-hydroxyacyl-CoA dehydratase (3-hydroxytetradecanoyl-CoA) | (S)-3-Hydroxytetradecanoyl-CoA <=> H2O + Trans-Tetradec-2-enoyl-CoA | cytosol | 4.2.1.74 | WP_009827030.1 or HF934_RS13275 [WP_093447089_1] or HF934_RS10780 [WP_093448271_1] or WP_093448376.1 or WP_093448751.1 or WP_093449666.1 or WP_093451964.1 or WP_093454438.1 or WP_093454660.1 or WP_093455117.1 | -
Acyl-CoA dehydrogenase (octadecanoyl-CoA) | FAD + Stearoyl-CoA (n-C18:0CoA) <=> FADH2 + Trans-Octadec-2-enoyl-CoA | cytosol | - | WP_007120593.1 or WP_093449669.1 or WP_093451223.1 or WP_093452232.1 | -
3-cis-2-trans-enoyl-CoA isomerase | Octadecenoyl-CoA (n-C18:1CoA) <=> Trans-Octadec-2-enoyl-CoA | cytosol | 5.3.3.8 | WP_009827030.1 or HF934_RS13275 [WP_093447089_1] or WP_093447739.1 or HF934_RS10780 [WP_093448271_1] or WP_093448376.1 or WP_093449666.1 or WP_093454438.1 or WP_093455117.1 | -
3-hydroxyacyl-CoA dehydratase (3-hydroxyoctadecanoyl-CoA) | (S)-3-Hydroxyoctadecanoyl-CoA <=> H2O + Trans-Octadec-2-enoyl-CoA | cytosol | 4.2.1.134 | WP_009827030.1 or HF934_RS13275 [WP_093447089_1] or HF934_RS10780 [WP_093448271_1] or WP_093448376.1 or WP_093449666.1 or WP_093451964.1 or WP_093454438.1 or WP_093455117.1 | -
3-cis-2-trans-enoyl-CoA isomerase | Hexadecenoyl-CoA (n-C16:1CoA) <=> Trans-Hexadec-2-enoyl-CoA | cytosol | 5.3.3.8 | WP_009827030.1 or HF934_RS13275 [WP_093447089_1] or WP_093447739.1 or HF934_RS10780 [WP_093448271_1] or WP_093448376.1 or WP_093449666.1 or WP_093454438.1 or WP_093455117.1 | -
Acyl-CoA dehydrogenase (hexadecanoyl-CoA) | FAD + Palmitoyl-CoA (n-C16:0CoA) <=> FADH2 + Trans-Hexadec-2-enoyl-CoA | cytosol | 1.3.99.3 | WP_007120593.1 or WP_093449669.1 or WP_093451223.1 or WP_093452232.1 | -
3-hydroxyacyl-CoA dehydratase (3-hydroxyhexadecanoyl-CoA) | (S)-3-Hydroxyhexadecanoyl-CoA <=> H2O + Trans-Hexadec-2-enoyl-CoA | cytosol | 4.2.1.74 | WP_009827030.1 or HF934_RS13275 [WP_093447089_1] or HF934_RS10780 [WP_093448271_1] or WP_093448376.1 or WP_093448751.1 or WP_093449666.1 or WP_093451964.1 or WP_093454438.1 or WP_093454660.1 or WP_093455117.1 | -
Acetyl-CoA C-acetyltransferase | 2 Acetyl-CoA <=> Acetoacetyl-CoA + CoA | cytosol | 2.3.1.9 | HF934_RS02115 [WP_093449783_1] or WP_093449880.1 or WP_093450455.1 or WP_093452238.1 or WP_093454514.1 or WP_093455119.1 | -
3-hydroxyacyl-CoA dehydrogenase (acetoacetyl-CoA) | Acetoacetyl-CoA + H+ + NADH <=> (S)-3-Hydroxybutanoyl-CoA + NAD+ | cytosol | 1.1.1.35 | WP_009827030.1 or HF934_RS03780 [WP_093450580_1] or WP_093451964.1 | -
3-hydroxyacyl-CoA dehydrogenase (acetoacetyl-CoA) | (S)-3-Hydroxybutanoyl-CoA + NAD+ => Acetoacetyl-CoA + H+ + NADH | cytosol | 1.1.1.35 | WP_009827030.1 or WP_093447739.1 or WP_093449666.1 or WP_093450788.1 or WP_093451964.1 | -
3-ketoacyl-CoA thiolase | Acetoacetyl-CoA + CoA => 2 Acetyl-CoA | cytosol | 2.3.1.9 | WP_093454514.1 or WP_093454522.1 | -
Acetyl-CoA C-acyltransferase (butanoyl-CoA) (r) | Acetyl-CoA + Butanoyl-CoA <=> 3-Oxohexanoyl-CoA + CoA | cytosol | 2.3.1.9 | WP_093450455.1 or WP_093452238.1 or WP_093454514.1 | -
3-hydroxyacyl-CoA dehydrogenase (3-oxohexanoyl-CoA) | 3-Oxohexanoyl-CoA + H+ + NADH <=> (S)-3-Hydroxyhexanoyl-CoA + NAD+ | cytosol | 1.1.1.35 | WP_009827030.1 or HF934_RS03780 [WP_093450580_1] or WP_093451964.1 or WP_093454485.1 | -
3-hydroxyacyl-CoA dehydrogenase (3-oxohexanoyl-CoA) | (S)-3-Hydroxyhexanoyl-CoA + NAD+ => 3-Oxohexanoyl-CoA + H+ + NADH | cytosol | 1.1.1.35 | WP_009827030.1 or WP_093447739.1 or WP_093449666.1 or WP_093450788.1 or WP_093451964.1 | -
Acetyl-CoA C-acyltransferase (hexanoyl-CoA) (r) | Acetyl-CoA + Hexanoyl-CoA (n-C6:0CoA) <=> 3-Oxooctanoyl-CoA + CoA | cytosol | 2.3.1.9 | WP_093452238.1 or WP_093454514.1 | -
3-hydroxyacyl-CoA dehydrogenase (3-oxooctanoyl-CoA) | 3-Oxooctanoyl-CoA + H+ + NADH <=> (S)-3-Hydroxyoctanoyl-CoA + NAD+ | cytosol | 1.1.1.35 | WP_009827030.1 or HF934_RS03780 [WP_093450580_1] or WP_093451964.1 or WP_093454485.1 | -
3-hydroxyacyl-CoA dehydrogenase (3-oxooctanoyl-CoA) | (S)-3-Hydroxyoctanoyl-CoA + NAD+ => 3-Oxooctanoyl-CoA + H+ + NADH | cytosol | 1.1.1.35 | WP_009827030.1 or WP_093447739.1 or WP_093449666.1 or WP_093450788.1 or WP_093451964.1 | -
Acetyl-CoA C-acyltransferase (octanoyl-CoA) (r) | Acetyl-CoA + Octanoyl-CoA (n-C8:0CoA) <=> 3-Oxodecanoyl-CoA + CoA | cytosol | 2.3.1.9 | WP_093452238.1 or WP_093454514.1 | -
3-hydroxyacyl-CoA dehydrogenase (3-oxodecanoyl-CoA) | 3-Oxodecanoyl-CoA + H+ + NADH <=> (S)-3-Hydroxydecanoyl-CoA + NAD+ | cytosol | 1.1.1.35 | WP_009827030.1 or HF934_RS03780 [WP_093450580_1] or WP_093451964.1 or WP_093454485.1 | -
3-hydroxyacyl-CoA dehydratase (3-hydroxydecanoyl-CoA) | (S)-3-Hydroxydecanoyl-CoA <=> Trans-Dec-2-enoyl-CoA + H2O | cytosol | 4.2.1.74 | WP_009827030.1 or HF934_RS13275 [WP_093447089_1] or HF934_RS10780 [WP_093448271_1] or WP_093448376.1 or WP_093448751.1 or WP_093449666.1 or WP_093451964.1 or WP_093454438.1 or WP_093454660.1 or WP_093455117.1 | -
Acyl-CoA dehydrogenase (decanoyl-CoA) | Decanoyl-CoA (n-C10:0CoA) + FAD <=> Trans-Dec-2-enoyl-CoA + FADH2 | cytosol | 1.3.99.3 | WP_007120593.1 or WP_093449669.1 or WP_093451223.1 or WP_093452232.1 | -
3-hydroxyacyl-CoA dehydrogenase (3-oxodecanoyl-CoA) | (S)-3-Hydroxydecanoyl-CoA + NAD+ => 3-Oxodecanoyl-CoA + H+ + NADH | cytosol | 1.1.1.35 | WP_009827030.1 or WP_093447739.1 or WP_093449666.1 or WP_093450788.1 or WP_093451964.1 | -
Acetyl-CoA C-acyltransferase (dodecanoyl-CoA) (r) | Acetyl-CoA + Dodecanoyl-CoA (n-C12:0CoA) <=> 3-Oxotetradecanoyl-CoA + CoA | cytosol | 2.3.1.9 | WP_093452238.1 or WP_093454514.1 | -
3-hydroxyacyl-CoA dehydrogenase (3-oxotetradecanoyl-CoA) | 3-Oxotetradecanoyl-CoA + H+ + NADH <=> (S)-3-Hydroxytetradecanoyl-CoA + NAD+ | cytosol | 1.1.1.35 | WP_009827030.1 or HF934_RS03780 [WP_093450580_1] or WP_093451964.1 or WP_093454485.1 | -
3-hydroxyacyl-CoA dehydrogenase (3-oxotetradecanoyl-CoA) | (S)-3-Hydroxytetradecanoyl-CoA + NAD+ => 3-Oxotetradecanoyl-CoA + H+ + NADH | cytosol | 1.1.1.35 | WP_009827030.1 or WP_093447739.1 or WP_093449666.1 or WP_093450788.1 or WP_093451964.1 | -
Acetyl-CoA C-acyltransferase (tetradecanoyl-CoA) (r) | Acetyl-CoA + Tetradecanoyl-CoA (n-C14:0CoA) <=> 3-Oxohexadecanoyl-CoA + CoA | cytosol | 2.3.1.9 | WP_093452238.1 or WP_093454514.1 | -
3-hydroxyacyl-CoA dehydrogenase (3-oxohexadecanoyl-CoA) | 3-Oxohexadecanoyl-CoA + H+ + NADH <=> (S)-3-Hydroxyhexadecanoyl-CoA + NAD+ | cytosol | 1.1.1.35 | WP_009827030.1 or HF934_RS03780 [WP_093450580_1] or WP_093451964.1 or WP_093454485.1 | -
3-hydroxyacyl-CoA dehydrogenase (3-oxohexadecanoyl-CoA) | (S)-3-Hydroxyhexadecanoyl-CoA + NAD+ => 3-Oxohexadecanoyl-CoA + H+ + NADH | cytosol | 1.1.1.35 | WP_009827030.1 or WP_093447739.1 or WP_093449666.1 or WP_093450788.1 or WP_093451964.1 | -
Acetyl-CoA acyltransferase (hexadecanoyl-CoA), (r) | 3-Oxooctadecanoyl-CoA + CoA <=> Acetyl-CoA + Palmitoyl-CoA (n-C16:0CoA) | cytosol | - | WP_093452238.1 or WP_093454514.1 | -
Acetyl-CoA carboxylase | Acetyl-CoA + ATP + Bicarbonate => ADP + H+ + Malonyl-CoA + Phosphate | cytosol | 6.4.1.2 | HF934_RS00475 [WP_093448813_1] and WP_093449916.1 and WP_093452008.1 and accC [WP_093452011_1] | -
Malonyl-CoA-ACP transacylase | Acyl carrier protein + Malonyl-CoA <=> CoA + Malonyl-[acyl-carrier protein] | cytosol | 2.3.1.86 | WP_093453434.1 or (HF934_RS08145 [WP_043747637_1] and WP_093453434.1) | -
Fatty acid biosynthesis (n-C12:0) | Acetoacetyl-ACP + 14 H+ + 4 Malonyl-[acyl-carrier protein] + 10 NADPH => 4 Acyl carrier protein + 4 CO2 + Dodecanoyl-ACP (n-C12:0ACP) + 5 H2O + 10 NADP+ | cytosol | - | (fabA [WP_093446111_1] and WP_093446123.1 and WP_093453437.1 and fabI [WP_093454358_1]) or (fabA [WP_093446111_1] and WP_093451700.1 and WP_093453437.1 and fabI [WP_093454358_1]) or (WP_093446123.1 and fabZ [WP_093448233_1] and WP_093453437.1 and fabI [WP_093454358_1]) or (fabZ [WP_093448233_1] and WP_093451700.1 and WP_093453437.1 and fabI [WP_093454358_1]) | -
Acetyl-CoA ACP transacylase | Acyl carrier protein + Acetyl-CoA <=> Acetyl-ACP + CoA | cytosol | 2.3.1.86 | WP_093446123.1 or WP_093451700.1 or HF934_RS10225 [WP_093454101_1] or (HF934_RS08145 [WP_043747637_1] and HF934_RS10225 [WP_093454101_1]) | -
Beta-ketoacyl-ACP synthase | Acetyl-ACP + H+ + Malonyl-[acyl-carrier protein] => Acyl carrier protein + Acetoacetyl-ACP + CO2 | cytosol | 2.3.1.86 | WP_093446123.1 or WP_093451700.1 or HF934_RS09010 [WP_093453472_1] or HF934_RS10225 [WP_093454101_1] or (HF934_RS09010 [WP_093453472_1] and HF934_RS10225 [WP_093454101_1]) | -
Fatty acid biosynthesis (n-C14:0) | Acetoacetyl-ACP + 17 H+ + 5 Malonyl-[acyl-carrier protein] + 12 NADPH => 5 Acyl carrier protein + 5 CO2 + 6 H2O + Myristoyl-ACP (n-C14:0ACP) + 12 NADP+ | cytosol | - | (fabA [WP_093446111_1] and WP_093446123.1 and WP_093453437.1 and fabI [WP_093454358_1]) or (fabA [WP_093446111_1] and WP_093451700.1 and WP_093453437.1 and fabI [WP_093454358_1]) or (WP_093446123.1 and fabZ [WP_093448233_1] and WP_093453437.1 and fabI [WP_093454358_1]) or (fabZ [WP_093448233_1] and WP_093451700.1 and WP_093453437.1 and fabI [WP_093454358_1]) | -
Fatty acid biosynthesis (n-C14:1) | Acetoacetyl-ACP + 16 H+ + 5 Malonyl-[acyl-carrier protein] + 11 NADPH => 5 Acyl carrier protein + 5 CO2 + 6 H2O + 11 NADP+ + Cis-tetradec-7-enoyl-[acyl-carrier protein] (n-C14:1) | cytosol | - | fabA [WP_093446111_1] and WP_093446123.1 and fabZ [WP_093448233_1] and WP_093453437.1 and fabI [WP_093454358_1] | -
Fatty acid biosynthesis (n-C16:0) | Acetoacetyl-ACP + 20 H+ + 6 Malonyl-[acyl-carrier protein] + 14 NADPH => 6 Acyl carrier protein + 6 CO2 + 7 H2O + 14 NADP+ + Palmitoyl-ACP (n-C16:0ACP) | cytosol | - | (fabA [WP_093446111_1] and WP_093446123.1 and WP_093453437.1 and fabI [WP_093454358_1]) or (fabA [WP_093446111_1] and WP_093451700.1 and WP_093453437.1 and fabI [WP_093454358_1]) or (WP_093446123.1 and fabZ [WP_093448233_1] and WP_093453437.1 and fabI [WP_093454358_1]) or (fabZ [WP_093448233_1] and WP_093451700.1 and WP_093453437.1 and fabI [WP_093454358_1]) | -
Fatty acid biosynthesis (n-C16:1) | Acetoacetyl-ACP + 19 H+ + 6 Malonyl-[acyl-carrier protein] + 13 NADPH => 6 Acyl carrier protein + 6 CO2 + 7 H2O + Cis-hexadec-9-enoyl-[acyl-carrier protein] (n-C16:1) + 13 NADP+ | cytosol | - | fabA [WP_093446111_1] and WP_093446123.1 and fabZ [WP_093448233_1] and WP_093453437.1 and fabI [WP_093454358_1] | -
Fatty acid biosynthesis (n-C18:1) | Acetoacetyl-ACP + 22 H+ + 7 Malonyl-[acyl-carrier protein] + 15 NADPH => 7 Acyl carrier protein + 7 CO2 + 8 H2O + 15 NADP+ + Cis-octadec-11-enoyl-[acyl-carrier protein] (n-C18:1) | cytosol | - | fabA [WP_093446111_1] and WP_093446123.1 and fabZ [WP_093448233_1] and WP_093451700.1 and WP_093453437.1 and fabI [WP_093454358_1] | -
3-hydroxy-myristoyl-ACP synthesis | Dodecanoyl-ACP (n-C12:0ACP) + 2 H+ + Malonyl-[acyl-carrier protein] + NADPH => (R)-3-Hydroxytetradecanoyl-[acyl-carrier protein] + Acyl carrier protein + CO2 + NADP+ | cytosol | - | (WP_093446123.1 and WP_093453437.1) or (WP_093451700.1 and WP_093453437.1) or (WP_093446365.1 and HF934_RS09010 [WP_093453472_1] and HF934_RS10225 [WP_093454101_1]) or (phbB [WP_093450453_1] and HF934_RS09010 [WP_093453472_1] and HF934_RS10225 [WP_093454101_1]) or (HF934_RS09010 [WP_093453472_1] and HF934_RS10225 [WP_093454101_1] and WP_093454887.1) | -
Beta-ketoacyl-ACP synthase (2) | Acetyl-CoA + H+ + Malonyl-[acyl-carrier protein] => Acetoacetyl-ACP + CO2 + CoA | cytosol | 2.3.1.180 | WP_093451700.1 or HF934_RS10225 [WP_093454101_1] or (HF934_RS09010 [WP_093453472_1] and HF934_RS10225 [WP_093454101_1]) | -
Malonyl-ACP decarboxylase | H+ + Malonyl-[acyl-carrier protein] => Acetyl-ACP + CO2 | cytosol | 4.1.1.87 | WP_093446123.1 or WP_093451700.1 or HF934_RS09010 [WP_093453472_1] or HF934_RS10225 [WP_093454101_1] | -
Acetyl-CoA C-acyltransferase (decanoyl-CoA) (r) | 3-Oxododecanoyl-CoA + CoA => Acetyl-CoA + Decanoyl-CoA (n-C10:0CoA) | cytosol | 2.3.1.9 | WP_093452238.1 or WP_093454514.1 | -
3-hydroxyacyl-CoA dehydrogenase (3-oxododecanoyl-CoA) | 3-Oxododecanoyl-CoA + H+ + NADH <=> (S)-3-Hydroxydodecanoyl-CoA + NAD+ | cytosol | 1.1.1.35 | WP_009827030.1 or HF934_RS03780 [WP_093450580_1] or WP_093451964.1 or WP_093454485.1 | -
3-hydroxyacyl-CoA dehydrogenase (3-oxododecanoyl-CoA) | (S)-3-Hydroxydodecanoyl-CoA + NAD+ => 3-Oxododecanoyl-CoA + H+ + NADH | cytosol | 1.1.1.35 | WP_009827030.1 or WP_093447739.1 or WP_093449666.1 or WP_093450788.1 or WP_093451964.1 | -
3-hydroxyacyl-CoA dehydrogenase (3-oxooctadecanoyl-CoA), peroxisomal | 3-Oxooctadecanoyl-CoA + H+ + NADH <=> (S)-3-Hydroxyoctadecanoyl-CoA + NAD+ | cytosol | 1.1.1.35 | WP_009827030.1 or HF934_RS03780 [WP_093450580_1] or WP_093451964.1 | -
3-hydroxyacyl-CoA dehydrogenase (3-oxooctadecanoyl-CoA) | (S)-3-Hydroxyoctadecanoyl-CoA + NAD+ => 3-Oxooctadecanoyl-CoA + H+ + NADH | cytosol | 1.1.1.35 | WP_009827030.1 or WP_093447739.1 or WP_093449666.1 or WP_093451964.1 | -

Genes: HF934_RS02115, WP_093449880.1, WP_093450455.1, WP_093452238.1, WP_093454514.1, WP_093455119.1, HF934_RS00475, WP_093449916.1, WP_093452008.1, accC, WP_007120593.1, WP_093449669.1, WP_093451223.1, WP_093452232.1, WP_093454525.1, WP_093446123.1, WP_093451700.1, HF934_RS10225, HF934_RS08145, fabA, WP_093453437.1, fabI, fabZ, WP_009827030.1, HF934_RS13275, WP_093447739.1, HF934_RS10780, WP_093448376.1, WP_093449666.1, WP_093454438.1, WP_093455117.1, WP_093448751.1, WP_093451964.1, WP_093454660.1, HF934_RS03780, WP_093450788.1, WP_093454485.1, HF934_RS09010, WP_093446365.1, phbB, WP_093454887.1, WP_093454522.1, WP_093453434.1

Subsystem: Membrane Lipid Metabolism